Lipid metabolism > glycerolipid biosynthesis > triacylglycerol > phospholipid:diacylglycerol acyltransferase activities > phospholipid:diacylglycerol acyltransferase (PDAT)
Lotus japonicus, MapMan bin assignment (PLAZA 5.0)

Identifier: 5.2.3.2.1
Parent bin: Lipid metabolism > glycerolipid biosynthesis > triacylglycerol > phospholipid:diacylglycerol acyltransferase activities

Genes assigned to this bin (3):
- Lj3g0002510
- Lj3g0011590
- Lj4g0014621
